EMBL GEMs Cellulomonas flavigena DSM 20109: Murein Recycling
Organism: Cellulomonas flavigena DSM 20109
12 reactions and 6 genes.
The model file names no subsystems; reactions are grouped by the subsystem or pathway that their identifiers have in BiGG, VMH, KEGG or MetaCyc, so a group may be only a fragment of its pathway.

- D-Alanyl-D-alanine + H2O -> 2 D-Alanine in the cytosol. D-alanine-D-alanine dipeptidase (EC 3.4.13.22), encoded by WP_013115780.1.
- D-Alanyl-D-alanine + H2O -> 2 D-Alanine in the periplasm. D alanine D alanine dipeptidase (EC 3.4.13.22), no gene assigned.
- H2O + Two disacharide linked murein units, pentapeptide crosslinked tetrapeptide (A2pm->D-ala) (middle of chain) -> Two linked disacharide pentapeptide and tetrapeptide murein units (uncrosslinked, middle of chain) in the periplasm. Murein D,D-endopeptidase (murein5px4p) (periplasm), encoded by WP_013115869.1.
- H2O + Three disacharide linked murein units (tetrapeptide crosslinked tetrapeptide (A2pm->D-ala) & tetrapeptide corsslinked tetrapeptide (A2pm->D-ala)) (middle of chain) -> Three disacharide linked murein units (tetrapeptide crosslinked tetrapeptide (A2pm->D-ala), one uncrosslinked tetrapaptide) (middle of chain) in the periplasm. Murein D,D-endopeptidase (murein4px4px4p) (periplasm), encoded by WP_013115869.1.
- Three disacharide linked murein units (tetrapeptide crosslinked tetrapeptide (A2pm->D-ala), one uncrosslinked tetrapaptide) (middle of chain) -> N-Acetyl-D-glucosamine(anhydrous)N-Acetylmuramyl-tetrapeptide + Two disacharide linked murein units, tetrapeptide corsslinked tetrapeptide (A2pm->D-ala) (middle of chain) in the periplasm. Murein lytic transglycosylase (murein4px4p4p) (periplasm), encoded by WP_013117292.1.
- N-Acetyl-D-glucosamine(anhydrous)N-Acetylmuramyl-tetrapeptide + H2O -> L-alanine-D-glutamate-meso-2,6-diaminoheptanedioate-D-alanine + N-Acetyl-D-glucosamine(anhydrous)N-Acetylmuramic acid in the periplasm. N-Acetyl-D-glucosamine(anhydrous)N-Acetylmuramyl-tetrapeptide amidase (periplasm), encoded by WP_085955085.1.
- N-Acetyl-D-glucosamine(anhydrous)N-Acetylmuramyl-tetrapeptide + H2O -> D-Alanine + N-Acetyl-D-glucosamine(anhydrous)N-Acetylmuramyl-tripeptide in the periplasm. N-Acetyl-D-glucosamine(anhydrous)N-Acetylmuramyl-tetrapeptide L,D-carboxypeptidase (periplasmic), no gene assigned.
- N-Acetyl-D-glucosamine(anhydrous)N-Acetylmuramyl-tripeptide + H2O -> L-alanine-D-glutamate-meso-2,6-diaminoheptanedioate + N-Acetyl-D-glucosamine(anhydrous)N-Acetylmuramic acid in the periplasm. N-Acetyl-D-glucosamine(anhydrous)N-Acetylmuramyl-tripeptide amidase (periplasm), encoded by WP_085955085.1.
- H2O + Two disacharide linked murein units, tetrapeptide corsslinked tetrapeptide (A2pm->D-ala) (middle of chain) -> Two linked disacharide tetrapeptide murein units (uncrosslinked, middle of chain) in the periplasm. Murein D,D-endopeptidase (murein4px4p) (periplasm), encoded by WP_013115869.1.
- Two linked disacharide tetrapeptide murein units (uncrosslinked, middle of chain) -> 2 N-Acetyl-D-glucosamine(anhydrous)N-Acetylmuramyl-tetrapeptide in the periplasm. Murein lytic transglycosylase (murein4p4p) (periplasm), encoded by WP_013117292.1.
- H2O + Two disacharide linked murein units, pentapeptide corsslinked tripeptide (A2pm->A2pm) (middle of chain) -> Two linked disacharide pentapeptide and tripeptide murein units (uncrosslinked, middle of chain) in the periplasm. Murein L,D-endopeptidase (murein5px3p) (periplasm), encoded by WP_013116751.1 or WP_081449716.1.
- Two linked disacharide tetrapeptide and tripeptide murein units (uncrosslinked, middle of chain) -> N-Acetyl-D-glucosamine(anhydrous)N-Acetylmuramyl-tripeptide + N-Acetyl-D-glucosamine(anhydrous)N-Acetylmuramyl-tetrapeptide in the periplasm. Murein lytic transglycosylase (murein4p3p) (periplasm), encoded by WP_013117292.1.